A KEGG organism pathway
Organism: Rhodococcus pseudokoreensis (Prokaryotes > Bacteria > Actinomycetota > Rhodococcus)
Derived from the reference map by orthology, which does not show that the pathway is active here.

[Reaction sequence 1]
1) Phosphoenolpyruvate + CO2 => Oxaloacetate. Orthophosphate + Oxaloacetate <=> H2O + Phosphoenolpyruvate + CO2 (R00345, EC 4.1.1.31). Catalysed by phosphoenolpyruvate carboxylase: ppc (JWS13_00925), ppc (JWS13_06605).
2) Oxaloacetate => (S)-Malate. (S)-Malate + NAD+ <=> Oxaloacetate + NADH + H+ (R00342, EC 1.1.1.37). Catalysed by malate dehydrogenase: JWS13_09940, JWS13_19655.

[Reaction sequence 2 (genes listed for only part of it)]
1) CO2 + D-Ribulose 1,5-bisphosphate => 3-Phospho-D-glycerate. Reaction R00024. No gene is listed for this step.
2) 3-Phospho-D-glycerate => 3-Phospho-D-glyceroyl phosphate. ATP + 3-Phospho-D-glycerate <=> ADP + 3-Phospho-D-glyceroyl phosphate (R01512, EC 2.7.2.3). Catalysed by phosphoglycerate kinase: JWS13_06620.
3) 3-Phospho-D-glyceroyl phosphate => D-Glyceraldehyde 3-phosphate. D-Glyceraldehyde 3-phosphate + Orthophosphate + NAD+ <=> 3-Phospho-D-glyceroyl phosphate + NADH + H+ (R01061, EC 1.2.1.12). Catalysed by glyceraldehyde 3-phosphate dehydrogenase (phosphorylating): gap (JWS13_06625), JWS13_26545.
4) D-Glyceraldehyde 3-phosphate <=> Glycerone phosphate (R01015, EC 5.3.1.1). Catalysed by triosephosphate isomerase (TIM): JWS13_06615.
5) D-Glyceraldehyde 3-phosphate + Glycerone phosphate => D-Fructose 1,6-bisphosphate. D-Fructose 1,6-bisphosphate <=> Glycerone phosphate + D-Glyceraldehyde 3-phosphate (R01068, EC 4.1.2.13). Catalysed by fructose-bisphosphate aldolase, class II: fbaA (JWS13_13895).
6) D-Fructose 1,6-bisphosphate => D-Fructose 6-phosphate. D-Fructose 1,6-bisphosphate + H2O <=> D-Fructose 6-phosphate + Orthophosphate (R00762, EC 3.1.3.11). Catalysed by fructose-1,6-bisphosphatase II: glpX (JWS13_11850), glpX (JWS13_28340).
7) D-Fructose 6-phosphate + D-Glyceraldehyde 3-phosphate <=> D-Erythrose 4-phosphate + D-Xylulose 5-phosphate (R01067, EC 2.2.1.1). Catalysed by transketolase: JWS13_06580, JWS13_28320.
8) D-Erythrose 4-phosphate + Glycerone phosphate => Sedoheptulose 1,7-bisphosphate. Sedoheptulose 1,7-bisphosphate <=> Glycerone phosphate + D-Erythrose 4-phosphate (R01829, EC 4.1.2.13). Catalysed by fructose-bisphosphate aldolase, class II: fbaA.
9) From the product of step 7: D-Erythrose 4-phosphate + D-Fructose 6-phosphate => Sedoheptulose 7-phosphate + D-Glyceraldehyde 3-phosphate. Sedoheptulose 7-phosphate + D-Glyceraldehyde 3-phosphate <=> D-Erythrose 4-phosphate + D-Fructose 6-phosphate (R08575, EC 2.2.1.2). Catalysed by transaldolase: tal (JWS13_06585).
10) From the product of step 8: Sedoheptulose 1,7-bisphosphate => Sedoheptulose 7-phosphate. Reaction R01845. No gene is listed for this step.
11) Sedoheptulose 7-phosphate + D-Glyceraldehyde 3-phosphate <=> D-Ribose 5-phosphate + D-Xylulose 5-phosphate (R01641, EC 2.2.1.1). Catalysed by transketolase: JWS13_06580, JWS13_28320.
12) D-Ribose 5-phosphate <=> D-Ribulose 5-phosphate (R01056, EC 5.3.1.6). Catalysed by ribose 5-phosphate isomerase B: JWS13_39355.
13) From the product of step 11: D-Xylulose 5-phosphate => D-Ribulose 5-phosphate. D-Ribulose 5-phosphate <=> D-Xylulose 5-phosphate (R01529, EC 5.1.3.1). Catalysed by ribulose-phosphate 3-epimerase: rpe (JWS13_06675).
14) D-Ribulose 5-phosphate => D-Ribulose 1,5-bisphosphate. Reaction R01523. No gene is listed for this step.

[Further reactions]
  Pyruvate => Phosphoenolpyruvate. ATP + Pyruvate + Orthophosphate <=> AMP + Phosphoenolpyruvate + Diphosphate (R00206, EC 2.7.9.1). Catalysed by pyruvate, orthophosphate dikinase: JWS13_19670, JWS13_24095, JWS13_27285, JWS13_27655.

The pathway described above: Carbon fixation in photosynthetic organisms - Rhodococcus pseudokoreensis
KEGG pathway rpsk00710
Class: Metabolism > Energy metabolism

[Modules complete in this genome]
  CAM (Crassulacean acid metabolism), dark (M00168)
